Solute transport > primary active transport > V-type ATPase complex > assembly factor (VMA21)
Punica granatum, MapMan bin assignment (PLAZA 5.0)

Identifier: 24.1.1.3
Parent bin: Solute transport > primary active transport > V-type ATPase complex

Genes assigned to this bin (1):
- PGR142G2670
